Organism: Glycine max
Source: MapMan bin assignment (MapMan store resource 533)

Component alpha (6):
- glyma.06g038200
- LOC100779786 (class 2 transcription repressor NC2 alpha 5)
- LOC100801593 (class 2 transcription repressor NC2 alpha 6)
- LOC100810093 (class 2 transcription repressor NC2 alpha 3)
- LOC100814712 (class 2 transcription repressor NC2 alpha 4)
- LOC100814800 (class 2 transcription repressor NC2 alpha 1)

Component beta (4):
- DR1 (class 2 transcription repressor NC2 beta 2)
- LOC100797580 (class 2 transcription repressor NC2 beta 4)
- LOC100798439 (class 2 transcription repressor NC2 beta 3)
- LOC100807912 (class 2 transcription repressor NC2 beta 1)

MapMan bin: RNA biosynthesis > RNA polymerase II-dependent transcription > transcription initiation > TATA box-binding protein (TBP) regulation > NC2 regulator heterodimer
Identifier: 15.3.3.6.1
Parent bin: RNA biosynthesis > RNA polymerase II-dependent transcription > transcription initiation > TATA box-binding protein (TBP) regulation
Child terms with annotated genes: RNA biosynthesis > RNA polymerase II-dependent transcription > transcription initiation > TATA box-binding protein (TBP) regulation > NC2 regulator heterodimer > component alpha (6); RNA biosynthesis > RNA polymerase II-dependent transcription > transcription initiation > TATA box-binding protein (TBP) regulation > NC2 regulator heterodimer > component beta (4)
